L-valine biosynthesis in Halopseudomonas phragmitis

Class: Amino-acid biosynthesis. Proteins placed by automatic annotation (unreviewed entries).

Sub-pathway: L-valine from pyruvate
Step 1 of 4: acetolactate synthase (EC 2.2.1.6). Genes: BVH74_01755 (A0A1V0B0U1), BVH74_01750 (A0A1V0B0V7)
  2 pyruvate + H(+) = (2S)-2-acetolactate + CO2 [RHEA:25249]
Step 2 of 4: ketol-acid reductoisomerase (NADP(+)) (EC 1.1.1.86); ketol-acid reductoisomerase [NAD(P)(+)] (EC 1.1.1.383). Genes: ilvC (BVH74_01745, A0A1V0B0Z7)
  (2R)-2,3-dihydroxy-3-methylbutanoate + NADP(+) = (2S)-2-acetolactate + NADPH + H(+) [RHEA:22068]
  (2R,3R)-2,3-dihydroxy-3-methylpentanoate + NADP(+) = (S)-2-ethyl-2-hydroxy-3-oxobutanoate + NADPH + H(+) [RHEA:13493]
Step 3 of 4: dihydroxy-acid dehydratase (EC 4.2.1.9). Genes: ilvD (BVH74_07545, A0A1V0B3Y1)
  (2R,3R)-2,3-dihydroxy-3-methylpentanoate = (S)-3-methyl-2-oxopentanoate + H2O [RHEA:27694]
  (2R)-2,3-dihydroxy-3-methylbutanoate = 3-methyl-2-oxobutanoate + H2O [RHEA:24809]
Step 4 of 4: branched-chain-amino-acid transaminase (EC 2.6.1.42). Genes: ilvE (BVH74_08630, A0A1V0BA03)
  L-isoleucine + 2-oxoglutarate = (S)-3-methyl-2-oxopentanoate + L-glutamate [RHEA:24801]
  L-leucine + 2-oxoglutarate = 4-methyl-2-oxopentanoate + L-glutamate [RHEA:18321]
  L-valine + 2-oxoglutarate = 3-methyl-2-oxobutanoate + L-glutamate [RHEA:24813]
